One subsystem of AGORA2 Paeniclostridium sordellii SSCC26591, a genome-scale metabolic model of Paeniclostridium sordellii SSCC26591, version 2.01: 13 reactions and 10 genes.
Reactions are grouped by the subsystem they have in other AGORA2 strains.

reaction | equation | compartment | EC | gene rule | PMID
3-deoxy-D-arabino-heptulosonate 7-phosphate synthetase | D-Erythrose 4-phosphate + H2O + Phosphoenolpyruvate -> 2-Dehydro-3-deoxy-D-arabino-heptonate 7-phosphate + phosphate | cytoplasm | 4.1.2.15 | Paeniclostridium_sordellii_SSCC26591__.RAST.CDS.1034 and unknown genes | -
3-dehydroquinate synthase | 2-Dehydro-3-deoxy-D-arabino-heptonate 7-phosphate -> 3-Dehydroquinate + phosphate | cytoplasm | 4.2.3.4 | Paeniclostridium_sordellii_SSCC26591__.RAST.CDS.2496 | -
3-dehydroquinate dehydratase, irreversible | 3-Dehydroquinate -> 3-Dehydroshikimate + H2O | cytoplasm | 4.2.1.10 | Paeniclostridium_sordellii_SSCC26591__.RAST.CDS.2349 | -
shikimate dehydrogenase | 3-Dehydroshikimate + H+ + NADPH <-> NADP+ + Shikimate | cytoplasm | 1.1.1.25 | Paeniclostridium_sordellii_SSCC26591__.RAST.CDS.2355 | -
shikimate kinase | ATP + Shikimate -> ADP + H+ + Shikimate 5-phosphate | cytoplasm | 2.7.1.71 | Paeniclostridium_sordellii_SSCC26591__.RAST.CDS.2350 | -
3-phosphoshikimate 1-carboxyvinyltransferase | Phosphoenolpyruvate + Shikimate 5-phosphate <-> 5-O-(1-Carboxyvinyl)-3-phosphoshikimate + phosphate | cytoplasm | 2.5.1.19 | Paeniclostridium_sordellii_SSCC26591__.RAST.CDS.2495 | -
chorismate synthase | 5-O-(1-Carboxyvinyl)-3-phosphoshikimate -> chorismate + phosphate | cytoplasm | 4.2.3.5 | Paeniclostridium_sordellii_SSCC26591__.RAST.CDS.2497 | -
chorismate mutase | chorismate -> Prephenate | cytoplasm | 5.4.99.5 | Paeniclostridium_sordellii_SSCC26591__.RAST.CDS.1485 | -
L-arogenate:2-oxoglutarate aminotransferase | L-Arogenate + Oxaloacetate <-> L-aspartate + Prephenate | cytoplasm | 2.6.1.57 | Paeniclostridium_sordellii_SSCC26591__.RAST.CDS.2324 | -
Phenylacetate Coenzyme A Ligase | ATP + CoA + phenylacetate -> AMP + phenylacetyl-CoA(4-) + Diphosphate | cytoplasm | 6.2.1.30 | - | -
predicted multicomponent oxygenase/reductase subunit for phenylacetic acid degradation | H2O + O2 + phenylacetyl-CoA(4-) -> cis-dihydrodiol derivative of phenylacetyl-CoA | cytoplasm | 1.14.13.149 | - | -
Beta-ketoadipyl-CoA thiolase | CoA + cis-dihydrodiol derivative of phenylacetyl-CoA + H2O -> Acetyl-CoA + 3-hydroxyadipyl-CoA | cytoplasm | 2.3.1.16 | - | -
Phenylalanine Transaminase | 2-Oxoglutarate + L-phenylalanine <-> L-glutamate + keto-phenylpyruvate | cytoplasm | 2.6.1.1, 2.6.1.42, 2.6.1.5, 2.6.1.57, 2.6.1.58, 2.6.1.9 | Paeniclostridium_sordellii_SSCC26591__.RAST.CDS.2324 or (unknown gene and Paeniclostridium_sordellii_SSCC26591__.RAST.CDS.1280) | -

Genes: Paeniclostridium_sordellii_SSCC26591__.RAST.CDS.1485, Paeniclostridium_sordellii_SSCC26591__.RAST.CDS.2497, Paeniclostridium_sordellii_SSCC26591__.RAST.CDS.1034, Paeniclostridium_sordellii_SSCC26591__.RAST.CDS.2496, Paeniclostridium_sordellii_SSCC26591__.RAST.CDS.2349, Paeniclostridium_sordellii_SSCC26591__.RAST.CDS.2324, Paeniclostridium_sordellii_SSCC26591__.RAST.CDS.1280, Paeniclostridium_sordellii_SSCC26591__.RAST.CDS.2495, Paeniclostridium_sordellii_SSCC26591__.RAST.CDS.2355, Paeniclostridium_sordellii_SSCC26591__.RAST.CDS.2350

Subsystem: Phenylalanine metabolism